Organism: Selaginella moellendorffii
Source: MapMan bin assignment (PLAZA 5.0)

Subgroup 1 (3):
SMO174G0133, SMO308G0009, SMO367G0942

Subgroup 2 (1):
SMO364G0907

MapMan bin: Protein biosynthesis > translation initiation > Pre-Initiation Complex (PIC) module > eIF1 PIC assembly factor activity
Identifier: 17.4.1.1
Parent bin: Protein biosynthesis > translation initiation > Pre-Initiation Complex (PIC) module
Child terms with annotated genes: Protein biosynthesis > translation initiation > Pre-Initiation Complex (PIC) module > eIF1 PIC assembly factor activity > assembly factor (eIF1) (3); Protein biosynthesis > translation initiation > Pre-Initiation Complex (PIC) module > eIF1 PIC assembly factor activity > assembly factor (eIF1A) (1)
